Riboflavin biosynthesis in Kaistella treverensis

Class: Cofactor biosynthesis. Proteins placed by automatic annotation (unreviewed entries).

Sub-pathway: 2-hydroxy-3-oxobutyl phosphate from D-ribulose 5-phosphate
Step 1 of 1: 3,4-dihydroxy-2-butanone-4-phosphate synthase (EC 4.1.99.12). Genes: ribB (SAMN05421638_2071, A0A1I3NHR0)
  D-ribulose 5-phosphate = (2S)-2-hydroxy-3-oxobutyl phosphate + formate + H(+) [RHEA:18457]

Sub-pathway: 5-amino-6-(D-ribitylamino)uracil from GTP
Step 1 of 4: GTP cyclohydrolase II (EC 3.5.4.25). Genes: ribA (SAMN05421638_1166, A0A1I3LJ11)
  GTP + 4 H2O = 2,5-diamino-6-hydroxy-4-(5-phosphoribosylamino)-pyrimidine + formate + 2 phosphate + 3 H(+) [RHEA:23704]
Step 2 of 4: diaminohydroxyphosphoribosylaminopyrimidine deaminase (EC 3.5.4.26); 5-amino-6-(5-phosphoribosylamino)uracil reductase (EC 1.1.1.193). Genes: SAMN05421638_0134 (A0A1I3JFX6)
  2,5-diamino-6-hydroxy-4-(5-phosphoribosylamino)-pyrimidine + H2O + H(+) = 5-amino-6-(5-phospho-D-ribosylamino)uracil + NH4(+) [RHEA:21868]
  5-amino-6-(5-phospho-D-ribitylamino)uracil + NADP(+) = 5-amino-6-(5-phospho-D-ribosylamino)uracil + NADPH + H(+) [RHEA:17845]

Sub-pathway: riboflavin from 2-hydroxy-3-oxobutyl phosphate and 5-amino-6-(D-ribitylamino)uracil
Step 1 of 2: 6,7-dimethyl-8-ribityllumazine synthase (EC 2.5.1.78). Genes: ribH (SAMN05421638_1545, A0A1I3M6J6)
  (2S)-2-hydroxy-3-oxobutyl phosphate + 5-amino-6-(D-ribitylamino)uracil = 6,7-dimethyl-8-(1-D-ribityl)lumazine + phosphate + 2 H2O + H(+) [RHEA:26152]
